L-arginine biosynthesis in Aeribacillus pallidus

Class: Amino-acid biosynthesis. Proteins placed by automatic annotation (unreviewed entries).

Sub-pathway: N(2)-acetyl-L-ornithine from L-glutamate
Step 1 of 4: amino-acid N-acetyltransferase (EC 2.3.1.1); glutamate N-acetyltransferase (EC 2.3.1.35). Genes: argJ (AZI98_04055, A0A164A9C8)
  L-glutamate + acetyl-CoA = N-acetyl-L-glutamate + CoA + H(+) [RHEA:24292]
  N(2)-acetyl-L-ornithine + L-glutamate = N-acetyl-L-glutamate + L-ornithine [RHEA:15349]
Step 2 of 4: acetylglutamate kinase (EC 2.7.2.8). Genes: argB (AZI98_04050, A0A165YPX6)
  N-acetyl-L-glutamate + ATP = N-acetyl-L-glutamyl 5-phosphate + ADP [RHEA:14629]
Step 3 of 4: N-acetyl-gamma-glutamyl-phosphate reductase (EC 1.2.1.38). Genes: argC (AZI98_04060, A0A161ZVH2)
  N-acetyl-L-glutamate 5-semialdehyde + phosphate + NADP(+) = N-acetyl-L-glutamyl 5-phosphate + NADPH + H(+) [RHEA:21588]
Step 4 of 4: acetylornithine transaminase (EC 2.6.1.11). Genes: argD (AZI98_04045, A0A165YPW4)
  N(2)-acetyl-L-ornithine + 2-oxoglutarate = N-acetyl-L-glutamate 5-semialdehyde + L-glutamate [RHEA:18049]

Sub-pathway: carbamoyl phosphate from bicarbonate
Step 1 of 1: carbamoyl-phosphate synthase (glutamine-hydrolyzing) (EC 6.3.5.5). Genes: carA (AZI98_11705, A0A165X882), carA (AZI98_04040, A0A165YPV7)
  hydrogencarbonate + L-glutamine + 2 ATP + H2O = carbamoyl phosphate + L-glutamate + 2 ADP + phosphate + 2 H(+) [RHEA:18633]
  L-glutamine + H2O = L-glutamate + NH4(+) [RHEA:15889]
Step 1 of 1: carbamoyl-phosphate synthase (glutamine-hydrolyzing) (EC 6.3.5.5); carbamoyl-phosphate synthase (ammonia) (EC 6.3.4.16). Genes: carB (AZI98_11700, A0A165X873), carB (AZI98_04035, A0A165YPU5)
  hydrogencarbonate + L-glutamine + 2 ATP + H2O = carbamoyl phosphate + L-glutamate + 2 ADP + phosphate + 2 H(+) [RHEA:18633]
  hydrogencarbonate + NH4(+) + 2 ATP = carbamoyl phosphate + 2 ADP + phosphate + 2 H(+) [RHEA:18029]

Sub-pathway: L-arginine from L-ornithine and carbamoyl phosphate
Step 2 of 3: argininosuccinate synthase (EC 6.3.4.5). Genes: argG (AZI98_06120, A0A165YJ02)
  L-citrulline + L-aspartate + ATP = 2-(N(omega)-L-arginino)succinate + AMP + diphosphate + H(+) [RHEA:10932]
Step 3 of 3: argininosuccinate lyase (EC 4.3.2.1). Genes: argH (AZI98_06125, A0A165YJ25)
  2-(N(omega)-L-arginino)succinate = fumarate + L-arginine [RHEA:24020]

Not placed at a step:
Other members. Genes: argR (AZI98_09985, A0A165XSN1)
